5-phospho-alpha-D-ribose 1-diphosphate biosynthesis in Methanobrevibacter filiformis

Class: Metabolic intermediate biosynthesis. Proteins placed by automatic annotation (unreviewed entries).

Sub-pathway: 5-phospho-alpha-D-ribose 1-diphosphate from D-ribose 5-phosphate (route I)
Step 1 of 1: ribose-phosphate diphosphokinase (EC 2.7.6.1). Genes: prs (MBFIL_18720, A0A165Z1D6)
  D-ribose 5-phosphate + ATP = 5-phospho-alpha-D-ribose 1-diphosphate + AMP + H(+) [RHEA:15609]
